Oxidative phosphorylation in Leptospira hartskeerlii

Class: Energy metabolism. Proteins placed by automatic annotation (unreviewed entries).

Member: cytochrome-c oxidase (EC 7.1.1.9). Genes: ctaD (CH357_01860, A0A2M9XI16)
  4 Fe(II)-[cytochrome c] + O2 + 8 H(+)(in) = 4 Fe(III)-[cytochrome c] + 2 H2O + 4 H(+)(out) [RHEA:11436]
